Organism: Duganella callida. Proteins placed by automatic annotation (unreviewed entries).

Sub-pathway: glycine from L-threonine
Step 2 of 2: glycine C-acetyltransferase (EC 2.3.1.29). Genes: kbl (E4L98_27740, A0A4Y9S5N9)
  glycine + acetyl-CoA = (2S)-2-amino-3-oxobutanoate + CoA [RHEA:20736]

Pathway: L-threonine degradation via oxydo-reductase pathway (amino-acid degradation) in Duganella callida.
